# Oxytocin signaling pathway - Phascolarctos cinereus (koala)
KEGG pathway pcw04921
Organism: Phascolarctos cinereus (koala) (Eukaryotes > Animals > Mammals > other Metatheria)
The steps and any description are KEGG's general ones. This genome's genes are matched to them by orthology.
Class: Organismal Systems > Endocrine system

Oxytocin (OT) is a nonapeptide synthesized by the magno-cellular neurons located in the supraoptic (SON) and paraventricular (PVN) nuclei of the hypothalamus. It exerts a wide variety of central and peripheral effects. However, its best-known and most well-established roles are stimulation of uterine contractions during parturition and milk release during lactation. Oxytocin also influences cardiovascular regulation and various social behaviors. The actions of OT are all mediated by one type of OT receptor (OTR). This is a transmembrane receptor belonging to the G-protein-coupled receptor superfamily. The main signaling pathway is the Gq/PLC/Ins3 pathway, but the MAPK and the RhoA/Rho kinase pathways are also activated, contributing to increased prostaglandin production and direct contractile effect on myometrial cells. In the cardiovascular system, OTR is associated with the ANP-cGMP and NO-cGMP pathways, which reduce the force and rate of contraction and increase vasodilatation.

## Interactions and regulation (reference wiring, genes placed by orthology)
* MAP2K5 activates MAPK7 by phosphorylation.
* MAPK7 induces expression of PTGS2, MEF2C, JUN, CCND1, FOS and ELK1.
* OXT/110221109 [OXT] activates OXTR.
* OXTR activates GNAQ, GNAS, GNAI1 group (GNAI1, GNAI2, GNAI3, GNAO1) and CACNA1C group (CACNA1C, CACNA1D, CACNA1F, CACNA1S, CACNB1, CACNB2, CACNB3, CACNB4, CACNA2D1, CACNA2D2, CACNA2D3, CACNA2D4, CACNG1, CACNG2, CACNG3, CACNG4, CACNG6, CACNG7, CACNG8).
* OXTR indirectly activates RHOA/110209670 [RHOA].
* GNAQ activates HRAS group (HRAS, KRAS, NRAS, 110202309 [NRAS], 110203410 [NRAS], 110203411 [NRAS]) and PLCB3 group (PLCB3, PLCB1, PLCB4, PLCB2).
* GNAQ inhibits KCNJ2/KCNJ14/110223210 [KCNJ12_18].
* HRAS group activates RAF1.
* RAF1 activates MAP2K1/MAP2K2 by phosphorylation.
* MAP2K1/MAP2K2 activates MAPK1/MAPK3 by phosphorylation.
* MAPK1/MAPK3 activates PLA2G4A group (PLA2G4A, PLA2G4C, PLA2G4D, PLA2G4B, PLA2G4F, PLA2G4E) by phosphorylation.
* MAPK1/MAPK3 induces expression of PTGS2, MEF2C, JUN, CCND1, FOS and ELK1.
* PLA2G4A group activates Arachidonate.
* PLCB3 group activates Diacylglycerol and D-myo-Inositol 1,4,5-trisphosphate.
* D-myo-Inositol 1,4,5-trisphosphate activates ITPR1/ITPR2/ITPR3.
* Diacylglycerol activates PRKCA/PRKCB/PRKCG.
* PRKCA/PRKCB/PRKCG activates CD38 and EEF2K.
* PRKCA/PRKCB/PRKCG activates RAF1 by phosphorylation.
* CD38 activates Cyclic ADP-ribose.
* Cyclic ADP-ribose activates TRPM2 and RYR1/RYR2/RYR3.
* EEF2K inhibits EEF2 by phosphorylation.
* RHOA/110209670 [RHOA] activates ROCK1/ROCK2.
* ROCK1/ROCK2 inhibits PPP1CA group (PPP1CA, PPP1CC, PPP1CB, PPP1R12A, PPP1R12B, PPP1R12C) by phosphorylation.
* PPP1CA group activates MYL6B group (MYL6B, MYL6, MYL9, LOC110197542) by dephosphorylation.
* GNAI1 group activates KCNJ3 group (KCNJ3, KCNJ6, KCNJ9, KCNJ5).
* GNAI1 group inhibits ADCY1 group (ADCY1, ADCY2, ADCY3, ADCY4, ADCY5, ADCY6, ADCY7, ADCY8, ADCY9).
* GNAI1 group indirectly activates PLCB3 group, PIK3CG/PIK3R5 and SRC.
* ADCY1 group activates 3',5'-Cyclic AMP.
* 3',5'-Cyclic AMP activates PRKACB/PRKACA/110199822 [PKA].
* PIK3CG/PIK3R5 indirectly activates EGFR.
* EGFR indirectly activates MAPK1/MAPK3.
* MAPK1/MAPK3 induces expression of CDKN1A.
* PLCB3 group indirectly activates EGFR.
* SRC indirectly activates EGFR.
* GNAS activates ADCY1 group.
* Calcium cation activates PRKCA/PRKCB/PRKCG and CALML6 group (CALML6, CALM3, CALML4, CALM1, CALM2, 110199039 [CALM]).
* CALML6 group activates PPP3CC group (PPP3CC, PPP3CA, PPP3CB, PPP3R1), CAMKK2, CAMK1 group (CAMK1, CAMK1D, CAMK1G, CAMK2A, CAMK2B, CAMK2D, CAMK2G, CAMK4) and MYLK4/MYLK3/MYLK.
* PPP3CC group activates NFATC1 group (NFATC1, NFATC2, NFATC3, NFATC4) by dephosphorylation.
* NFATC1 group induces expression of PTGS2, RGS2 and RCAN1.
* CAMK1 group activates NOS3.
* NOS3 activates Nitric oxide.
* Nitric oxide activates GUCY1A1 group (GUCY1A1, GUCY1A2, GUCY1B1, 110196646 [GUCY1B]).
* GUCY1A1 group activates 3',5'-Cyclic GMP.
* CAMKK2 activates PRKAA2 group (PRKAA2, PRKAA1, PRKAB2, PRKAB1, PRKAG1, PRKAG3, PRKAG2).
* MYLK4/MYLK3/MYLK activates MYL6B group by phosphorylation.
* NPPA activates NPR1/NPR2/110200851 [NPR2].
* NPR1/NPR2/110200851 [NPR2] activates 3',5'-Cyclic GMP.
* ACTG1 group (ACTG1, ACTB, 110205635 [ACTB_G1], 110214034 [ACTB_G1]) binds MYL6B group.

## Genes
* MYLK4 (110196726): myosin light chain kinase family member 4 isoform X1 [K00907; EC 2.7.11.18]
* MYLK3 (110207445): myosin light chain kinase 3 isoform X1 [K00907; EC 2.7.11.18]
* MYLK (110208127): myosin light chain kinase, smooth muscle isoform X1 [K00907; EC 2.7.11.18]
* CD38 (110212844): ADP-ribosyl cyclase/cyclic ADP-ribose hydrolase 1 isoform X1 [K01242; EC 3.2.2.6, 2.4.99.20]
* CALML6 (110197786): calmodulin-like protein 6 [K02183]
* 110199039: calmodulin-A-like [K02183]
* CALM3 (110202401): calmodulin isoform X1 [K02183]
* CALML4 (110205749): calmodulin-like protein 4 isoform X1 [K02183]
* CALM1 (110217739): calmodulin [K02183]
* CALM2 (110218482): calmodulin [K02183]
* PRKCA (110218307): protein kinase C alpha type [K02677; EC 2.7.11.13]
* HRAS (110202954): GTPase HRas isoform X1 [K02833]
* EEF2 (110197433): elongation factor 2 [K03234]
* OXTR (110199089): oxytocin receptor [K04229]
* 110199822: cAMP-dependent protein kinase catalytic subunit alpha [K04345; EC 2.7.11.11]
* PRKACB (110209926): cAMP-dependent protein kinase catalytic subunit beta [K04345; EC 2.7.11.11]
* PRKACA (110214178): cAMP-dependent protein kinase catalytic subunit alpha isoform X1 [K04345; EC 2.7.11.11]
* PPP3CC (110200396): serine/threonine-protein phosphatase 2B catalytic subunit gamma isoform isoform X1 [K04348; EC 3.1.3.16]
* PPP3CA (110209680): serine/threonine-protein phosphatase 2B catalytic subunit alpha isoform isoform X1 [K04348; EC 3.1.3.16]
* PPP3CB (110221443): serine/threonine-protein phosphatase 2B catalytic subunit beta isoform isoform X1 [K04348; EC 3.1.3.16]
* EGFR (110204990): epidermal growth factor receptor isoform X1 [K04361; EC 2.7.10.1]
* RAF1 (110204892): RAF proto-oncogene serine/threonine-protein kinase isoform X1 [K04366; EC 2.7.11.1]
* MAP2K1 (110205943): dual specificity mitogen-activated protein kinase kinase 1 [K04368; EC 2.7.12.2]
* MAP2K2 (110197417): dual specificity mitogen-activated protein kinase kinase 2 [K04369; EC 2.7.12.2]
* MAPK1 (110215167): LOW QUALITY PROTEIN: mitogen-activated protein kinase 1 [K04371; EC 2.7.11.24]
* MAPK3 (110221918): mitogen-activated protein kinase 3 [K04371; EC 2.7.11.24]
* ELK1 (110201031): ETS domain-containing protein Elk-1 isoform X1 [K04375]
* FOS (110208312): proto-oncogene c-Fos [K04379]
* NFATC1 (110208752): nuclear factor of activated T-cells, cytoplasmic 1 isoform X1 [K04446]
* JUN (110212948): transcription factor AP-1 [K04448]
* MEF2C (110222895): myocyte-specific enhancer factor 2C isoform X1 [K04454]
* MAP2K5 (110205808): mitogen-activated protein kinase kinase 5 [K04463; EC 2.7.12.2]
* MAPK7 (110220473): mitogen-activated protein kinase 7 [K04464; EC 2.7.11.24]
* CCND1 (110197171): G1/S-specific cyclin-D1 [K04503]
* 110209670: transforming protein RhoA-like isoform X1 [K04513]
* RHOA (110216905): transforming protein RhoA [K04513]
* ROCK1 (110197059): rho-associated protein kinase 1 isoform X1 [K04514; EC 2.7.11.39]
* CAMK2A (110192850): calcium/calmodulin-dependent protein kinase type II subunit alpha isoform X1 [K04515; EC 2.7.11.17]
* CAMK2B (110206572): calcium/calmodulin-dependent protein kinase type II subunit beta isoform X1 [K04515; EC 2.7.11.17]
* CAMK2D (110218623): calcium/calmodulin-dependent protein kinase type II subunit delta isoform X1 [K04515; EC 2.7.11.17]
* CAMK2G (110221437): calcium/calmodulin-dependent protein kinase type II subunit gamma isoform X1 [K04515; EC 2.7.11.17]
* GNAO1 (110193656): guanine nucleotide-binding protein G(o) subunit alpha isoform X1 [K04534]
* GNAI1 (110206959): guanine nucleotide-binding protein G(i) subunit alpha-1 [K04630]
* GNAI2 (110216929): guanine nucleotide-binding protein G(i) subunit alpha-2 [K04630]
* GNAI3 (110218213): guanine nucleotide-binding protein G(k) subunit alpha isoform X1 [K04630]
* GNAS (110205152): guanine nucleotide-binding protein G(s) subunit alpha [K04632]
* GNAQ (110214560): guanine nucleotide-binding protein G(q) subunit alpha [K04634]
* CACNA1C (110218748): LOW QUALITY PROTEIN: voltage-dependent L-type calcium channel subunit alpha-1C [K04850]
* CACNA1D (110197022): voltage-dependent L-type calcium channel subunit alpha-1D isoform X1 [K04851]
* CACNA1F (110201034): voltage-dependent L-type calcium channel subunit alpha-1F [K04853]
* CACNA1S (110219570): voltage-dependent L-type calcium channel subunit alpha-1S [K04857]
* CACNA2D1 (110206948): voltage-dependent calcium channel subunit alpha-2/delta-1 isoform X1 [K04858]
* CACNA2D2 (110217120): voltage-dependent calcium channel subunit alpha-2/delta-2 isoform X1 [K04859]
* CACNA2D3 (110197042): voltage-dependent calcium channel subunit alpha-2/delta-3 isoform X1 [K04860]
* CACNA2D4 (110218752): voltage-dependent calcium channel subunit alpha-2/delta-4 [K04861]
* CACNB1 (110215900): voltage-dependent L-type calcium channel subunit beta-1 isoform X1 [K04862]
* CACNB2 (110194513): voltage-dependent L-type calcium channel subunit beta-2 isoform X1 [K04863]
* CACNB3 (110201498): LOW QUALITY PROTEIN: voltage-dependent L-type calcium channel subunit beta-3 [K04864]
* CACNB4 (110196898): voltage-dependent L-type calcium channel subunit beta-4 isoform X1 [K04865]
* CACNG1 (110218302): voltage-dependent calcium channel gamma-1 subunit [K04866]
* CACNG2 (110205730): voltage-dependent calcium channel gamma-2 subunit [K04867]
* CACNG3 (110214472): voltage-dependent calcium channel gamma-3 subunit [K04868]
* CACNG4 (110218341): voltage-dependent calcium channel gamma-4 subunit [K04869]
* CACNG6 (110219947): voltage-dependent calcium channel gamma-6 subunit isoform X1 [K04871]
* CACNG7 (110220167): voltage-dependent calcium channel gamma-7 subunit [K04872]
* CACNG8 (110219858): voltage-dependent calcium channel gamma-8 subunit [K04873]
* ITPR1 (110195613): inositol 1,4,5-trisphosphate receptor type 1 isoform X1 [K04958]
* ITPR2 (110193334): inositol 1,4,5-trisphosphate receptor type 2 [K04959]
* ITPR3 (110217180): inositol 1,4,5-trisphosphate receptor type 3 [K04960]
* RYR1 (110202421): LOW QUALITY PROTEIN: ryanodine receptor 1 [K04961]
* RYR2 (110217820): LOW QUALITY PROTEIN: ryanodine receptor 2 [K04962]
* RYR3 (110214928): ryanodine receptor 3 [K04963]
* TRPM2 (110203516): transient receptor potential cation channel subfamily M member 2 [K04977; EC 3.6.1.13]
* KCNJ2 (110219318): potassium inwardly-rectifying channel subfamily J member 2 [K04996]
* KCNJ3 (110220761): LOW QUALITY PROTEIN: G protein-activated inward rectifier potassium channel 1 [K04997]
* KCNJ5 (110192579): G protein-activated inward rectifier potassium channel 4 [K04999]
* KCNJ6 (110214930): G protein-activated inward rectifier potassium channel 2 isoform X1 [K05000]
* KCNJ9 (110203104): G protein-activated inward rectifier potassium channel 3 [K05002]
* 110223210: potassium inwardly-rectifying channel subfamily J member 12/18 [K05005]
* KCNJ14 (110220135): potassium inwardly-rectifying channel subfamily J member 14 [K05007]
* 110221109: oxytocin-neurophysin 1-like [K05243]
* OXT (110221128): oxytocin-neurophysin 1 [K05243]
* 110205635: actin, cytoplasmic 1-like [K05692]
* 110214034: LOW QUALITY PROTEIN: actin, cytoplasmic type 5-like [K05692]
* ACTG1 (110218220): actin, cytoplasmic 2 [K05692]
* ACTB (110223114): actin, cytoplasmic 1 [K05692]
* SRC (110211455): proto-oncogene tyrosine-protein kinase Src isoform X1 [K05704; EC 2.7.10.2]
* PLCB3 (110195440): LOW QUALITY PROTEIN: 1-phosphatidylinositol 4,5-bisphosphate phosphodiesterase beta-3 [K05858; EC 3.1.4.11]
* PLCB1 (110207938): 1-phosphatidylinositol 4,5-bisphosphate phosphodiesterase beta-1 isoform X1 [K05858; EC 3.1.4.11]
* PLCB4 (110207974): 1-phosphatidylinositol 4,5-bisphosphate phosphodiesterase beta-4 isoform X1 [K05858; EC 3.1.4.11]
* PLCB2 (110223673): 1-phosphatidylinositol 4,5-bisphosphate phosphodiesterase beta-2 isoform X1 [K05858; EC 3.1.4.11]
* CAMK4 (110222132): calcium/calmodulin-dependent protein kinase type IV [K05869; EC 2.7.11.17]
* PPP3R1 (110207663): calcineurin subunit B type 1 isoform X1 [K06268]
* PPP1CA (110195486): serine/threonine-protein phosphatase PP1-alpha catalytic subunit [K06269; EC 3.1.3.16]
* PPP1CC (110196829): serine/threonine-protein phosphatase PP1-gamma catalytic subunit [K06269; EC 3.1.3.16]
* PPP1CB (110206445): serine/threonine-protein phosphatase PP1-beta catalytic subunit [K06269; EC 3.1.3.16]
* PPP1R12A (110213174): protein phosphatase 1 regulatory subunit 12A isoform X1 [K06270]
* CDKN1A (110217257): cyclin-dependent kinase inhibitor 1 isoform X1 [K06625]
* PRKAA2 (110201331): 5'-AMP-activated protein kinase catalytic subunit alpha-2 isoform X1 [K07198; EC 2.7.11.31]
* PRKAA1 (110215066): 5'-AMP-activated protein kinase catalytic subunit alpha-1 [K07198; EC 2.7.11.31]
* PRKAB2 (110219773): 5'-AMP-activated protein kinase, regulatory beta subunit [K07199]
* PRKAB1 (110222786): 5'-AMP-activated protein kinase, regulatory beta subunit [K07199]
* PRKAG1 (110194046): 5'-AMP-activated protein kinase, regulatory gamma subunit [K07200]
* PRKAG3 (110219430): 5'-AMP-activated protein kinase, regulatory gamma subunit [K07200]
* PRKAG2 (110223904): 5'-AMP-activated protein kinase, regulatory gamma subunit [K07200]
* CAMKK2 (110196822): calcium/calmodulin-dependent protein kinase kinase 2 [K07359; EC 2.7.11.17]
* KRAS (110193352): GTPase KRas isoform X1 [K07827]
* 110202309: GTPase HRas-like [K07828]
* 110203410: GTPase NRas-like [K07828]
* 110203411: GTPase HRas-like [K07828]
* NRAS (110219182): GTPase NRas [K07828]
* ADCY1 (110197533): adenylate cyclase type 1 [K08041; EC 4.6.1.1]
* ADCY2 (110220436): adenylate cyclase type 2 [K08042; EC 4.6.1.1]
* ADCY3 (110206523): LOW QUALITY PROTEIN: adenylate cyclase type 3 [K08043; EC 4.6.1.1]
* ADCY4 (110197384): adenylate cyclase type 4 isoform X1 [K08044; EC 4.6.1.1]
* ADCY5 (110208122): LOW QUALITY PROTEIN: adenylate cyclase type 5 [K08045; EC 4.6.1.1]
* ADCY6 (110201474): LOW QUALITY PROTEIN: adenylate cyclase type 6 [K08046; EC 4.6.1.1]
* ADCY7 (110207473): adenylate cyclase type 7 isoform X1 [K08047; EC 4.6.1.1]
* ADCY8 (110216073): LOW QUALITY PROTEIN: adenylate cyclase type 8 [K08048; EC 4.6.1.1]
* ADCY9 (110214660): LOW QUALITY PROTEIN: adenylate cyclase type 9 [K08049; EC 4.6.1.1]
* EEF2K (110193480): elongation factor 2 kinase [K08292; EC 2.7.11.20]
* CAMK1 (110204850): calcium/calmodulin-dependent protein kinase I [K08794; EC 2.7.11.17]
* CAMK1D (110217357): calcium/calmodulin-dependent protein kinase I [K08794; EC 2.7.11.17]
* CAMK1G (110222697): calcium/calmodulin-dependent protein kinase I [K08794; EC 2.7.11.17]
* PTGS2 (110206875): prostaglandin G/H synthase 2 [K11987; EC 1.14.99.1]
* GUCY1A1 (110213640): LOW QUALITY PROTEIN: guanylate cyclase soluble subunit alpha-3 [K12318; EC 4.6.1.2]
* GUCY1A2 (110214955): LOW QUALITY PROTEIN: guanylate cyclase soluble subunit alpha-2 [K12318; EC 4.6.1.2]
* 110196646: guanylate cyclase soluble subunit beta-2-like [K12319; EC 4.6.1.2]
* GUCY1B1 (110213660): guanylate cyclase soluble subunit beta-1 [K12319; EC 4.6.1.2]
* NPR1 (110211999): atrial natriuretic peptide receptor 1 [K12323; EC 4.6.1.2]
* 110200851: atrial natriuretic peptide receptor 1-like [K12324; EC 4.6.1.2]
* NPR2 (110201433): atrial natriuretic peptide receptor 2 isoform X1 [K12324; EC 4.6.1.2]
* PPP1R12B (110219617): protein phosphatase 1 regulatory subunit 12B isoform X1 [K12329]
* NPPA (110197963): natriuretic peptides A isoform X1 [K12334]
* LOC110197542 (110197542): myosin light polypeptide 6-like [K12751]
* MYL6B (110210918): myosin light chain 6B [K12751]
* MYL6 (110210919): myosin light polypeptide 6 isoform X1 [K12751]
* MYL9 (110216721): myosin regulatory light polypeptide 9 [K12755]
* NOS3 (110201937): nitric oxide synthase, endothelial isoform X1 [K13242; EC 1.14.13.39]
* PLA2G4A (110206877): cytosolic phospholipase A2 isoform X1 [K16342; EC 3.1.1.4]
* PLA2G4C (110219868): cytosolic phospholipase A2 gamma [K16342; EC 3.1.1.4]
* PLA2G4D (110223640): cytosolic phospholipase A2 delta [K16342; EC 3.1.1.4]
* PLA2G4B (110223689): LOW QUALITY PROTEIN: cytosolic phospholipase A2 beta-like [K16342; EC 3.1.1.4]
* PLA2G4F (110223735): LOW QUALITY PROTEIN: cytosolic phospholipase A2 zeta [K16342; EC 3.1.1.4]
* PLA2G4E (110223736): cytosolic phospholipase A2 epsilon isoform X1 [K16342; EC 3.1.1.4]
* NFATC2 (110206666): nuclear factor of activated T-cells, cytoplasmic 2 isoform X1 [K17332]
* NFATC3 (110210380): nuclear factor of activated T-cells, cytoplasmic 3 isoform X1 [K17333]
* NFATC4 (110197863): nuclear factor of activated T-cells, cytoplasmic 4 isoform X1 [K17334]
* ROCK2 (110207655): rho-associated protein kinase 2 isoform X1 [K17388; EC 2.7.11.39]
* PPP1R12C (110219818): protein phosphatase 1 regulatory subunit 12C isoform X1 [K17457]
* RCAN1 (110214805): calcipressin-1 [K17901]
* RGS2 (110206891): regulator of G-protein signaling 2 [K18154]
* PRKCB (110214622): protein kinase C beta type isoform X1 [K19662; EC 2.7.11.13]
* PRKCG (110220182): LOW QUALITY PROTEIN: protein kinase C gamma type [K19663; EC 2.7.11.13]
* PIK3CG (110207004): phosphatidylinositol 4,5-bisphosphate 3-kinase catalytic subunit gamma isoform [K21289; EC 2.7.1.153]
* PIK3R5 (110194373): phosphoinositide 3-kinase regulatory subunit 5 isoform X1 [K21290]
